MapMan bin: Protein biosynthesis > ribosome biogenesis > large ribosomal subunit (LSU) > LSU processome > pre-60S ribosomal subunit nuclear export > export factor (Bud20)
Species: Oryza brachyantha
Database: MapMan bin assignment (PLAZA 5.0)
Identifier: 17.1.2.2.2.3
Parent bin: Protein biosynthesis > ribosome biogenesis > large ribosomal subunit (LSU) > LSU processome > pre-60S ribosomal subunit nuclear export

Genes assigned to this bin (1):
- LOC102703419 (zinc finger protein 593 homolog)
